Organism: Aegilops tauschii
Source: MapMan bin assignment (PLAZA 5.0)

Genes assigned to this bin (2):
- AET1Gv21045300
- AET3Gv20486900

MapMan bin: RNA processing > pre-mRNA splicing > spliceosome assembly and disassembly > RNA helicase activities > RNA helicase (Sub2)
Identifier: 16.2.7.1.1
Parent bin: RNA processing > pre-mRNA splicing > spliceosome assembly and disassembly > RNA helicase activities
